TRNA-queuosine biosynthesis in Thalassoglobus neptunius

Class: tRNA modification. Proteins placed by automatic annotation (unreviewed entries).

Member: preQ1 synthase (EC 1.7.1.13). Genes: queF (KOR42_18570, A0A5C5X9D6)
  7-aminomethyl-7-carbaguanine + 2 NADP(+) = 7-cyano-7-carbaguanine + 2 NADPH + 3 H(+) [RHEA:13409]
Member: tRNA-guanosine(34) preQ1 transglycosylase (EC 2.4.2.29). Genes: tgt (KOR42_05050, A0A5C5X293)
  7-aminomethyl-7-carbaguanine + guanosine(34) in tRNA = 7-aminomethyl-7-carbaguanosine(34) in tRNA + guanine [RHEA:24104]
Member: S-adenosylmethionine:tRNA ribosyltransferase-isomerase (EC 2.4.99.17). Genes: queA (KOR42_29930, A0A5C5WNX7)
  7-aminomethyl-7-carbaguanosine(34) in tRNA + S-adenosyl-L-methionine = epoxyqueuosine(34) in tRNA + adenine + L-methionine + 2 H(+) [RHEA:32155]
